Kalax.0295s0004 targets (part 3 of 6)
Kalanchoe marnieriana, PlantRegMap

Method: promoter scan with the factor's binding motif, no further support

Genes with the motif in their promoter, continued:
Kalax.0151s0037, Kalax.0151s0042, Kalax.0151s0044, Kalax.0151s0049, Kalax.0151s0051, Kalax.0151s0053, Kalax.0151s0055, Kalax.0152s0019, Kalax.0152s0024, Kalax.0152s0026, Kalax.0152s0028, Kalax.0152s0039, Kalax.0152s0042, Kalax.0152s0045, Kalax.0152s0047, Kalax.0152s0048, Kalax.0152s0056, Kalax.0152s0060, Kalax.0152s0063, Kalax.0152s0068, Kalax.0152s0069, Kalax.0152s0075, Kalax.0152s0077, Kalax.0152s0079, Kalax.0152s0086,
Kalax.0152s0087, Kalax.0152s0089, Kalax.0152s0093, Kalax.0153s0001, Kalax.0153s0004, Kalax.0153s0005, Kalax.0153s0030, Kalax.0153s0039, Kalax.0153s0041, Kalax.0153s0045, Kalax.0154s0006, Kalax.0154s0011, Kalax.0154s0015, Kalax.0154s0022, Kalax.0154s0026, Kalax.0154s0027, Kalax.0154s0033, Kalax.0154s0035, Kalax.0154s0039, Kalax.0154s0042, Kalax.0154s0047, Kalax.0154s0058, Kalax.0155s0003, Kalax.0155s0011, Kalax.0155s0013,
Kalax.0155s0020, Kalax.0155s0023, Kalax.0155s0024, Kalax.0155s0028, Kalax.0155s0035, Kalax.0155s0046, Kalax.0155s0051, Kalax.0155s0058, Kalax.0155s0062, Kalax.0156s0014, Kalax.0156s0020, Kalax.0156s0022, Kalax.0156s0025, Kalax.0156s0036, Kalax.0156s0042, Kalax.0156s0043, Kalax.0156s0045, Kalax.0156s0046, Kalax.0156s0048, Kalax.0156s0051, Kalax.0156s0052, Kalax.0156s0061, Kalax.0156s0064, Kalax.0156s0067, Kalax.0156s0070,
Kalax.0156s0072, Kalax.0156s0073, Kalax.0156s0074, Kalax.0156s0077, Kalax.0157s0003, Kalax.0157s0004, Kalax.0157s0009, Kalax.0157s0012, Kalax.0157s0020, Kalax.0157s0023, Kalax.0157s0025, Kalax.0157s0026, Kalax.0157s0033, Kalax.0157s0034, Kalax.0157s0046, Kalax.0157s0048, Kalax.0157s0062, Kalax.0157s0064, Kalax.0158s0003, Kalax.0158s0006, Kalax.0158s0009, Kalax.0158s0028, Kalax.0158s0029, Kalax.0158s0040, Kalax.0158s0054,
Kalax.0158s0062, Kalax.0158s0076, Kalax.0158s0077, Kalax.0159s0022, Kalax.0159s0029, Kalax.0159s0058, Kalax.0159s0064, Kalax.0159s0074, Kalax.0159s0075, Kalax.0160s0003, Kalax.0160s0008, Kalax.0160s0017, Kalax.0160s0018, Kalax.0160s0020, Kalax.0160s0021, Kalax.0160s0023, Kalax.0160s0031, Kalax.0160s0032, Kalax.0160s0037, Kalax.0160s0040, Kalax.0160s0049, Kalax.0160s0058, Kalax.0161s0005, Kalax.0161s0009, Kalax.0161s0011,
Kalax.0161s0012, Kalax.0161s0014, Kalax.0161s0021, Kalax.0161s0022, Kalax.0161s0042, Kalax.0161s0044, Kalax.0161s0045, Kalax.0161s0047, Kalax.0161s0055, Kalax.0162s0007, Kalax.0162s0008, Kalax.0162s0014, Kalax.0162s0015, Kalax.0162s0027, Kalax.0162s0040, Kalax.0162s0059, Kalax.0162s0069, Kalax.0162s0070, Kalax.0162s0077, Kalax.0162s0079, Kalax.0162s0083, Kalax.0162s0098, Kalax.0162s0100, Kalax.0163s0014, Kalax.0163s0020,
Kalax.0163s0025, Kalax.0163s0030, Kalax.0163s0031, Kalax.0163s0038, Kalax.0163s0048, Kalax.0163s0056, Kalax.0164s0008, Kalax.0164s0019, Kalax.0164s0024, Kalax.0164s0026, Kalax.0164s0030, Kalax.0164s0035, Kalax.0164s0037, Kalax.0164s0038, Kalax.0164s0070, Kalax.0164s0075, Kalax.0164s0080, Kalax.0164s0081, Kalax.0164s0085, Kalax.0165s0011, Kalax.0165s0016, Kalax.0165s0018, Kalax.0165s0021, Kalax.0165s0026, Kalax.0165s0028,
Kalax.0165s0051, Kalax.0165s0060, Kalax.0165s0063, Kalax.0166s0010, Kalax.0166s0016, Kalax.0166s0030, Kalax.0166s0031, Kalax.0166s0035, Kalax.0166s0053, Kalax.0166s0055, Kalax.0166s0058, Kalax.0166s0065, Kalax.0166s0068, Kalax.0166s0080, Kalax.0167s0002, Kalax.0167s0018, Kalax.0167s0028, Kalax.0167s0034, Kalax.0167s0049, Kalax.0167s0053, Kalax.0167s0059, Kalax.0167s0070, Kalax.0168s0003, Kalax.0168s0012, Kalax.0168s0015,
Kalax.0168s0019, Kalax.0168s0033, Kalax.0168s0036, Kalax.0168s0039, Kalax.0168s0049, Kalax.0168s0054, Kalax.0168s0063, Kalax.0168s0072, Kalax.0168s0080, Kalax.0169s0005, Kalax.0169s0027, Kalax.0169s0029, Kalax.0169s0030, Kalax.0169s0031, Kalax.0169s0033, Kalax.0169s0035, Kalax.0169s0038, Kalax.0169s0047, Kalax.0169s0050, Kalax.0169s0057, Kalax.0169s0061, Kalax.0169s0062, Kalax.0170s0013, Kalax.0170s0019, Kalax.0170s0021,
Kalax.0170s0030, Kalax.0170s0035, Kalax.0170s0036, Kalax.0170s0037, Kalax.0170s0043, Kalax.0170s0064, Kalax.0170s0068, Kalax.0170s0069, Kalax.0170s0071, Kalax.0171s0006, Kalax.0171s0008, Kalax.0171s0015, Kalax.0171s0019, Kalax.0171s0020, Kalax.0171s0023, Kalax.0171s0026, Kalax.0171s0031, Kalax.0171s0035, Kalax.0171s0036, Kalax.0171s0043, Kalax.0171s0045, Kalax.0171s0048, Kalax.0171s0050, Kalax.0171s0052, Kalax.0172s0002,
Kalax.0172s0010, Kalax.0172s0012, Kalax.0172s0015, Kalax.0172s0018, Kalax.0172s0019, Kalax.0172s0020, Kalax.0172s0025, Kalax.0172s0028, Kalax.0172s0029, Kalax.0172s0032, Kalax.0172s0038, Kalax.0172s0043, Kalax.0172s0051, Kalax.0172s0054, Kalax.0173s0004, Kalax.0173s0009, Kalax.0173s0012, Kalax.0173s0023, Kalax.0173s0029, Kalax.0173s0030, Kalax.0173s0039, Kalax.0173s0052, Kalax.0173s0059, Kalax.0174s0001, Kalax.0174s0020,
Kalax.0174s0023, Kalax.0174s0030, Kalax.0174s0032, Kalax.0174s0040, Kalax.0174s0050, Kalax.0174s0058, Kalax.0174s0059, Kalax.0175s0006, Kalax.0175s0008, Kalax.0175s0012, Kalax.0175s0013, Kalax.0175s0021, Kalax.0175s0023, Kalax.0175s0025, Kalax.0175s0027, Kalax.0175s0033, Kalax.0175s0035, Kalax.0175s0040, Kalax.0176s0037, Kalax.0176s0042, Kalax.0176s0045, Kalax.0176s0047, Kalax.0176s0049, Kalax.0176s0052, Kalax.0176s0060,
Kalax.0176s0065, Kalax.0176s0066, Kalax.0177s0001, Kalax.0177s0004, Kalax.0177s0005, Kalax.0177s0010, Kalax.0177s0019, Kalax.0177s0047, Kalax.0177s0048, Kalax.0177s0049, Kalax.0177s0050, Kalax.0177s0065, Kalax.0177s0079, Kalax.0178s0001, Kalax.0178s0018, Kalax.0178s0019, Kalax.0178s0020, Kalax.0178s0022, Kalax.0178s0023, Kalax.0178s0029, Kalax.0178s0036, Kalax.0178s0039, Kalax.0178s0041, Kalax.0178s0045, Kalax.0178s0056,
Kalax.0178s0062, Kalax.0178s0065, Kalax.0178s0069, Kalax.0178s0077, Kalax.0178s0086, Kalax.0178s0087, Kalax.0178s0089, Kalax.0179s0001, Kalax.0179s0012, Kalax.0179s0016, Kalax.0179s0018, Kalax.0179s0021, Kalax.0179s0029, Kalax.0179s0033, Kalax.0179s0051, Kalax.0179s0059, Kalax.0179s0060, Kalax.0179s0064, Kalax.0179s0065, Kalax.0179s0066, Kalax.0180s0004, Kalax.0180s0008, Kalax.0180s0012, Kalax.0180s0020, Kalax.0180s0026,
Kalax.0180s0030, Kalax.0180s0035, Kalax.0180s0049, Kalax.0180s0053, Kalax.0180s0064, Kalax.0181s0001, Kalax.0181s0007, Kalax.0181s0008, Kalax.0181s0010, Kalax.0181s0012, Kalax.0181s0013, Kalax.0181s0017, Kalax.0181s0019, Kalax.0181s0021, Kalax.0181s0028, Kalax.0181s0031, Kalax.0181s0034, Kalax.0181s0038, Kalax.0181s0042, Kalax.0181s0046, Kalax.0181s0052, Kalax.0181s0054, Kalax.0181s0055, Kalax.0181s0069, Kalax.0182s0011,
Kalax.0182s0034, Kalax.0182s0044, Kalax.0182s0045, Kalax.0182s0050, Kalax.0182s0053, Kalax.0182s0055, Kalax.0182s0060, Kalax.0182s0061, Kalax.0182s0068, Kalax.0182s0071, Kalax.0182s0074, Kalax.0182s0085, Kalax.0182s0087, Kalax.0182s0090, Kalax.0183s0011, Kalax.0183s0017, Kalax.0183s0026, Kalax.0183s0031, Kalax.0183s0033, Kalax.0183s0037, Kalax.0183s0041, Kalax.0183s0050, Kalax.0183s0051, Kalax.0183s0052, Kalax.0183s0063,
Kalax.0183s0064, Kalax.0183s0065, Kalax.0184s0004, Kalax.0184s0014, Kalax.0184s0015, Kalax.0184s0029, Kalax.0184s0032, Kalax.0184s0033, Kalax.0184s0035, Kalax.0184s0038, Kalax.0184s0046, Kalax.0185s0006, Kalax.0185s0007, Kalax.0185s0008, Kalax.0185s0010, Kalax.0185s0014, Kalax.0185s0015, Kalax.0185s0016, Kalax.0185s0017, Kalax.0185s0022, Kalax.0185s0025, Kalax.0185s0030, Kalax.0185s0031, Kalax.0185s0032, Kalax.0185s0033,
Kalax.0185s0034, Kalax.0185s0035, Kalax.0185s0040, Kalax.0185s0043, Kalax.0185s0048, Kalax.0185s0051, Kalax.0185s0054, Kalax.0185s0057, Kalax.0186s0004, Kalax.0186s0014, Kalax.0186s0020, Kalax.0186s0023, Kalax.0186s0025, Kalax.0186s0027, Kalax.0186s0029, Kalax.0186s0030, Kalax.0186s0044, Kalax.0186s0056, Kalax.0186s0058, Kalax.0186s0064, Kalax.0187s0003, Kalax.0187s0004, Kalax.0187s0008, Kalax.0187s0020, Kalax.0187s0021,
Kalax.0187s0032, Kalax.0187s0039, Kalax.0187s0041, Kalax.0187s0042, Kalax.0187s0043, Kalax.0187s0047, Kalax.0187s0053, Kalax.0187s0054, Kalax.0187s0064, Kalax.0187s0066, Kalax.0187s0068, Kalax.0188s0005, Kalax.0188s0007, Kalax.0188s0012, Kalax.0188s0022, Kalax.0188s0026, Kalax.0188s0031, Kalax.0188s0034, Kalax.0188s0035, Kalax.0188s0048, Kalax.0188s0051, Kalax.0189s0003, Kalax.0189s0005, Kalax.0189s0006, Kalax.0189s0016,
Kalax.0189s0018, Kalax.0189s0022, Kalax.0189s0023, Kalax.0189s0024, Kalax.0189s0025, Kalax.0189s0048, Kalax.0189s0053, Kalax.0189s0061, Kalax.0189s0063, Kalax.0189s0069, Kalax.0189s0072, Kalax.0190s0004, Kalax.0190s0008, Kalax.0190s0010, Kalax.0190s0012, Kalax.0190s0013, Kalax.0190s0014, Kalax.0190s0017, Kalax.0190s0019, Kalax.0190s0020, Kalax.0190s0022, Kalax.0190s0027, Kalax.0190s0029, Kalax.0190s0043, Kalax.0190s0050,
Kalax.0190s0058, Kalax.0191s0001, Kalax.0191s0020, Kalax.0191s0023, Kalax.0191s0028, Kalax.0191s0031, Kalax.0191s0044, Kalax.0191s0053, Kalax.0191s0054, Kalax.0192s0003, Kalax.0192s0005, Kalax.0192s0011, Kalax.0192s0012, Kalax.0192s0027, Kalax.0192s0037, Kalax.0192s0051, Kalax.0192s0054, Kalax.0192s0060, Kalax.0193s0008, Kalax.0193s0033, Kalax.0193s0036, Kalax.0193s0043, Kalax.0193s0048, Kalax.0193s0051, Kalax.0193s0054,
Kalax.0194s0005, Kalax.0194s0018, Kalax.0194s0029, Kalax.0194s0031, Kalax.0194s0034, Kalax.0194s0035, Kalax.0194s0040, Kalax.0195s0001, Kalax.0195s0002, Kalax.0195s0005, Kalax.0195s0013, Kalax.0195s0023, Kalax.0195s0024, Kalax.0195s0025, Kalax.0195s0028, Kalax.0195s0043, Kalax.0195s0056, Kalax.0195s0079, Kalax.0195s0080, Kalax.0196s0008, Kalax.0196s0011, Kalax.0196s0017, Kalax.0196s0018, Kalax.0196s0025, Kalax.0196s0043,
Kalax.0196s0044, Kalax.0196s0046, Kalax.0196s0059, Kalax.0196s0063, Kalax.0196s0069, Kalax.0196s0070, Kalax.0196s0073, Kalax.0196s0079, Kalax.0196s0084, Kalax.0196s0089, Kalax.0196s0091, Kalax.0196s0101, Kalax.0197s0002, Kalax.0197s0003, Kalax.0197s0007, Kalax.0197s0012, Kalax.0197s0020, Kalax.0197s0025, Kalax.0197s0026, Kalax.0197s0030, Kalax.0197s0036, Kalax.0197s0045, Kalax.0197s0048, Kalax.0198s0001, Kalax.0198s0003,
Kalax.0198s0005, Kalax.0198s0007, Kalax.0198s0010, Kalax.0198s0011, Kalax.0198s0013, Kalax.0198s0014, Kalax.0198s0015, Kalax.0198s0020, Kalax.0198s0023, Kalax.0198s0033, Kalax.0198s0034, Kalax.0198s0035, Kalax.0198s0037, Kalax.0198s0047, Kalax.0199s0004, Kalax.0199s0010, Kalax.0199s0011, Kalax.0199s0012, Kalax.0199s0017, Kalax.0199s0023, Kalax.0199s0026, Kalax.0199s0031, Kalax.0199s0032, Kalax.0199s0050, Kalax.0199s0054,
Kalax.0199s0063, Kalax.0199s0070, Kalax.0199s0071, Kalax.0200s0013, Kalax.0200s0017, Kalax.0200s0025, Kalax.0200s0029, Kalax.0201s0002, Kalax.0201s0003, Kalax.0201s0006, Kalax.0201s0013, Kalax.0201s0014, Kalax.0201s0018, Kalax.0201s0022, Kalax.0201s0040, Kalax.0201s0046, Kalax.0201s0048, Kalax.0201s0049, Kalax.0201s0050, Kalax.0201s0056, Kalax.0201s0058, Kalax.0201s0063, Kalax.0202s0008, Kalax.0202s0011, Kalax.0202s0012,
Kalax.0202s0017, Kalax.0202s0019, Kalax.0202s0021, Kalax.0202s0025, Kalax.0202s0028, Kalax.0202s0034, Kalax.0202s0040, Kalax.0202s0047, Kalax.0202s0049, Kalax.0202s0053, Kalax.0202s0056, Kalax.0203s0002, Kalax.0203s0003, Kalax.0203s0004, Kalax.0203s0015, Kalax.0203s0017, Kalax.0203s0021, Kalax.0203s0022, Kalax.0203s0027, Kalax.0203s0035, Kalax.0203s0041, Kalax.0203s0046, Kalax.0204s0007, Kalax.0204s0010, Kalax.0204s0013,
Kalax.0204s0014, Kalax.0204s0016, Kalax.0204s0020, Kalax.0204s0021, Kalax.0204s0024, Kalax.0204s0027, Kalax.0204s0031, Kalax.0204s0042, Kalax.0204s0052, Kalax.0204s0054, Kalax.0204s0057, Kalax.0204s0060, Kalax.0204s0061, Kalax.0204s0062, Kalax.0204s0063, Kalax.0204s0070, Kalax.0204s0079, Kalax.0204s0084, Kalax.0204s0085, Kalax.0205s0007, Kalax.0205s0008, Kalax.0205s0012, Kalax.0205s0021, Kalax.0205s0026, Kalax.0205s0042,
Kalax.0205s0044, Kalax.0205s0051, Kalax.0205s0056, Kalax.0205s0062, Kalax.0206s0004, Kalax.0206s0007, Kalax.0206s0014, Kalax.0206s0029, Kalax.0206s0030, Kalax.0206s0044, Kalax.0206s0048, Kalax.0206s0068, Kalax.0206s0072, Kalax.0207s0003, Kalax.0207s0004, Kalax.0207s0009, Kalax.0207s0025, Kalax.0207s0029, Kalax.0207s0030, Kalax.0207s0031, Kalax.0207s0034, Kalax.0208s0003, Kalax.0208s0004, Kalax.0208s0018, Kalax.0208s0019,
Kalax.0208s0031, Kalax.0208s0032, Kalax.0208s0040, Kalax.0208s0048, Kalax.0209s0002, Kalax.0209s0003, Kalax.0209s0004, Kalax.0209s0019, Kalax.0209s0030, Kalax.0209s0045, Kalax.0209s0056, Kalax.0210s0012, Kalax.0210s0044, Kalax.0210s0049, Kalax.0210s0058, Kalax.0210s0067, Kalax.0210s0074, Kalax.0210s0075, Kalax.0211s0002, Kalax.0211s0034, Kalax.0211s0048, Kalax.0211s0051, Kalax.0211s0057, Kalax.0212s0005, Kalax.0212s0008,
Kalax.0212s0014, Kalax.0212s0025, Kalax.0213s0005, Kalax.0213s0010, Kalax.0213s0016, Kalax.0213s0027, Kalax.0213s0030, Kalax.0213s0038, Kalax.0213s0044, Kalax.0214s0005, Kalax.0214s0009, Kalax.0214s0019, Kalax.0214s0030, Kalax.0214s0045, Kalax.0215s0014, Kalax.0215s0017, Kalax.0215s0019, Kalax.0215s0028, Kalax.0215s0038, Kalax.0215s0039, Kalax.0215s0042, Kalax.0215s0049, Kalax.0215s0055, Kalax.0215s0061, Kalax.0216s0003,
Kalax.0216s0007, Kalax.0216s0011, Kalax.0216s0015, Kalax.0216s0018, Kalax.0216s0027, Kalax.0216s0034, Kalax.0216s0041, Kalax.0216s0043, Kalax.0216s0052, Kalax.0216s0057, Kalax.0217s0002, Kalax.0217s0006, Kalax.0217s0008, Kalax.0217s0010, Kalax.0217s0015, Kalax.0217s0019, Kalax.0217s0038, Kalax.0217s0042, Kalax.0217s0044, Kalax.0217s0045, Kalax.0217s0054, Kalax.0217s0062, Kalax.0217s0070, Kalax.0217s0075, Kalax.0217s0078,
Kalax.0218s0006, Kalax.0218s0007, Kalax.0218s0010, Kalax.0218s0025, Kalax.0218s0036, Kalax.0218s0037, Kalax.0218s0042, Kalax.0218s0051, Kalax.0218s0064, Kalax.0218s0070, Kalax.0218s0071, Kalax.0218s0072, Kalax.0218s0076, Kalax.0219s0002, Kalax.0219s0003, Kalax.0219s0016, Kalax.0219s0020, Kalax.0219s0022, Kalax.0219s0026, Kalax.0219s0028, Kalax.0219s0031, Kalax.0219s0034, Kalax.0219s0042, Kalax.0220s0001, Kalax.0220s0011,
Kalax.0220s0017, Kalax.0220s0019, Kalax.0220s0024, Kalax.0220s0027, Kalax.0220s0028, Kalax.0220s0030, Kalax.0220s0032, Kalax.0220s0033, Kalax.0220s0037, Kalax.0220s0041, Kalax.0220s0042, Kalax.0220s0043, Kalax.0220s0044, Kalax.0220s0047, Kalax.0221s0004, Kalax.0221s0005, Kalax.0221s0006, Kalax.0221s0010, Kalax.0221s0014, Kalax.0221s0017, Kalax.0221s0022, Kalax.0221s0023, Kalax.0221s0031, Kalax.0221s0036, Kalax.0221s0037,
Kalax.0222s0005, Kalax.0222s0023, Kalax.0222s0029, Kalax.0222s0030, Kalax.0222s0038, Kalax.0222s0039, Kalax.0222s0053, Kalax.0223s0004, Kalax.0223s0005, Kalax.0223s0017, Kalax.0223s0018, Kalax.0223s0027, Kalax.0223s0031, Kalax.0223s0033, Kalax.0223s0034, Kalax.0223s0038, Kalax.0223s0039, Kalax.0223s0042, Kalax.0224s0001, Kalax.0224s0018, Kalax.0224s0021, Kalax.0224s0023, Kalax.0224s0046, Kalax.0224s0052, Kalax.0225s0006,
Kalax.0225s0034, Kalax.0225s0040, Kalax.0225s0042, Kalax.0225s0045, Kalax.0225s0052, Kalax.0225s0057, Kalax.0225s0063, Kalax.0225s0064, Kalax.0225s0071, Kalax.0226s0013, Kalax.0226s0021, Kalax.0226s0025, Kalax.0226s0030, Kalax.0226s0031, Kalax.0226s0035, Kalax.0226s0038, Kalax.0226s0049, Kalax.0226s0056, Kalax.0227s0002, Kalax.0227s0003, Kalax.0227s0011, Kalax.0227s0018, Kalax.0227s0021, Kalax.0227s0028, Kalax.0227s0030,
Kalax.0227s0031, Kalax.0227s0032, Kalax.0227s0038, Kalax.0227s0039, Kalax.0227s0046, Kalax.0227s0048, Kalax.0227s0057, Kalax.0228s0003, Kalax.0228s0007, Kalax.0228s0011, Kalax.0228s0012, Kalax.0228s0017, Kalax.0228s0027, Kalax.0228s0030, Kalax.0229s0017, Kalax.0229s0024, Kalax.0229s0033, Kalax.0229s0040, Kalax.0229s0043, Kalax.0229s0061, Kalax.0229s0074, Kalax.0230s0012, Kalax.0230s0015, Kalax.0230s0025, Kalax.0230s0026,
Kalax.0230s0031, Kalax.0230s0037, Kalax.0230s0042, Kalax.0230s0045, Kalax.0230s0053, Kalax.0230s0055, Kalax.0230s0057, Kalax.0231s0004, Kalax.0231s0005, Kalax.0231s0021, Kalax.0231s0023, Kalax.0231s0027, Kalax.0231s0028, Kalax.0231s0033, Kalax.0231s0039, Kalax.0231s0047, Kalax.0231s0051, Kalax.0231s0054, Kalax.0232s0001, Kalax.0232s0006, Kalax.0232s0010, Kalax.0232s0011, Kalax.0232s0027, Kalax.0232s0031, Kalax.0232s0032,
Kalax.0232s0036, Kalax.0232s0037, Kalax.0232s0041, Kalax.0232s0047, Kalax.0232s0052, Kalax.0232s0053, Kalax.0232s0058, Kalax.0233s0005, Kalax.0233s0006, Kalax.0233s0012, Kalax.0233s0022, Kalax.0233s0028, Kalax.0233s0032, Kalax.0233s0040, Kalax.0233s0047, Kalax.0234s0001, Kalax.0234s0007, Kalax.0234s0009, Kalax.0234s0011, Kalax.0234s0020, Kalax.0234s0029, Kalax.0234s0031, Kalax.0234s0032, Kalax.0234s0033, Kalax.0234s0047,
Kalax.0234s0049, Kalax.0234s0050, Kalax.0234s0051, Kalax.0234s0052, Kalax.0234s0053, Kalax.0234s0062, Kalax.0234s0070, Kalax.0235s0005, Kalax.0235s0030, Kalax.0235s0038, Kalax.0236s0005, Kalax.0236s0017, Kalax.0236s0020, Kalax.0236s0024, Kalax.0236s0045, Kalax.0236s0054, Kalax.0236s0058, Kalax.0236s0060, Kalax.0236s0062, Kalax.0237s0006, Kalax.0237s0013, Kalax.0237s0015, Kalax.0237s0017, Kalax.0237s0028, Kalax.0237s0039,
Kalax.0237s0048, Kalax.0238s0002, Kalax.0238s0009, Kalax.0238s0015, Kalax.0238s0041, Kalax.0238s0042, Kalax.0238s0045, Kalax.0238s0051, Kalax.0238s0055, Kalax.0238s0071, Kalax.0238s0076, Kalax.0239s0011, Kalax.0239s0014, Kalax.0239s0016, Kalax.0239s0020, Kalax.0239s0027, Kalax.0239s0032, Kalax.0239s0047, Kalax.0239s0048, Kalax.0239s0049, Kalax.0239s0054, Kalax.0239s0057, Kalax.0239s0061, Kalax.0239s0062, Kalax.0240s0010,
Kalax.0240s0011, Kalax.0240s0028, Kalax.0240s0033, Kalax.0241s0002, Kalax.0241s0009, Kalax.0241s0014, Kalax.0241s0017, Kalax.0241s0018, Kalax.0241s0020, Kalax.0241s0040, Kalax.0241s0042, Kalax.0241s0044, Kalax.0241s0047, Kalax.0241s0048, Kalax.0241s0055, Kalax.0241s0059, Kalax.0241s0060, Kalax.0241s0069, Kalax.0241s0071, Kalax.0242s0003, Kalax.0242s0015, Kalax.0242s0023, Kalax.0242s0026, Kalax.0242s0033, Kalax.0242s0034,
Kalax.0242s0035, Kalax.0243s0003, Kalax.0243s0006, Kalax.0243s0020, Kalax.0243s0023, Kalax.0243s0029, Kalax.0243s0030, Kalax.0243s0034, Kalax.0243s0035, Kalax.0243s0047, Kalax.0243s0048, Kalax.0244s0002, Kalax.0244s0011, Kalax.0244s0014, Kalax.0244s0015, Kalax.0244s0016, Kalax.0244s0018, Kalax.0244s0020, Kalax.0244s0034, Kalax.0244s0045, Kalax.0244s0046, Kalax.0244s0047, Kalax.0244s0048, Kalax.0244s0049, Kalax.0245s0016,
Kalax.0245s0017, Kalax.0245s0023, Kalax.0245s0024, Kalax.0245s0032, Kalax.0245s0041, Kalax.0245s0042, Kalax.0245s0043, Kalax.0246s0001, Kalax.0246s0007, Kalax.0246s0008, Kalax.0246s0017, Kalax.0246s0021, Kalax.0246s0027, Kalax.0246s0028, Kalax.0247s0007, Kalax.0247s0009, Kalax.0247s0013, Kalax.0247s0015, Kalax.0247s0026, Kalax.0247s0033, Kalax.0247s0038, Kalax.0247s0041, Kalax.0247s0046, Kalax.0247s0049, Kalax.0248s0005,
Kalax.0248s0015, Kalax.0248s0020, Kalax.0248s0033, Kalax.0248s0043, Kalax.0248s0054, Kalax.0248s0056, Kalax.0248s0058, Kalax.0248s0069, Kalax.0248s0071, Kalax.0248s0072, Kalax.0249s0001, Kalax.0249s0002, Kalax.0249s0011, Kalax.0249s0012, Kalax.0249s0025, Kalax.0249s0026, Kalax.0249s0028, Kalax.0249s0030, Kalax.0249s0033, Kalax.0249s0040, Kalax.0249s0046, Kalax.0249s0047, Kalax.0249s0048, Kalax.0250s0005, Kalax.0250s0007,
Kalax.0250s0013, Kalax.0250s0028, Kalax.0250s0040, Kalax.0250s0044, Kalax.0250s0051, Kalax.0251s0001, Kalax.0251s0008, Kalax.0251s0013, Kalax.0251s0015, Kalax.0251s0017, Kalax.0251s0029, Kalax.0251s0033, Kalax.0251s0034, Kalax.0252s0001, Kalax.0252s0014, Kalax.0252s0015, Kalax.0252s0017, Kalax.0252s0021, Kalax.0252s0022, Kalax.0252s0023, Kalax.0252s0026, Kalax.0252s0032, Kalax.0252s0033, Kalax.0252s0039, Kalax.0252s0042,
Kalax.0252s0045, Kalax.0253s0024, Kalax.0253s0031, Kalax.0253s0043, Kalax.0253s0049, Kalax.0253s0054, Kalax.0253s0064, Kalax.0254s0001, Kalax.0254s0010, Kalax.0254s0014, Kalax.0254s0016, Kalax.0254s0017, Kalax.0254s0021, Kalax.0254s0024, Kalax.0254s0025, Kalax.0254s0028, Kalax.0254s0030, Kalax.0254s0038, Kalax.0254s0040, Kalax.0255s0004, Kalax.0255s0006, Kalax.0255s0010, Kalax.0255s0021, Kalax.0255s0023, Kalax.0255s0032,
Kalax.0255s0042, Kalax.0255s0052, Kalax.0256s0009, Kalax.0256s0010, Kalax.0256s0024, Kalax.0256s0028, Kalax.0256s0046, Kalax.0256s0050, Kalax.0257s0005, Kalax.0257s0013, Kalax.0257s0033, Kalax.0258s0011, Kalax.0258s0014, Kalax.0258s0017, Kalax.0258s0029, Kalax.0258s0033, Kalax.0258s0038, Kalax.0258s0053, Kalax.0258s0054, Kalax.0258s0056, Kalax.0258s0065, Kalax.0258s0066, Kalax.0258s0069, Kalax.0258s0074, Kalax.0258s0077,
Kalax.0258s0079, Kalax.0258s0082, Kalax.0258s0088, Kalax.0259s0010, Kalax.0259s0019, Kalax.0259s0027, Kalax.0259s0028, Kalax.0259s0035, Kalax.0259s0036, Kalax.0259s0038, Kalax.0260s0001, Kalax.0260s0013, Kalax.0260s0015, Kalax.0260s0021, Kalax.0260s0023, Kalax.0260s0027, Kalax.0260s0028, Kalax.0260s0041, Kalax.0261s0002, Kalax.0261s0003, Kalax.0261s0008, Kalax.0261s0009, Kalax.0261s0014, Kalax.0261s0024, Kalax.0261s0025,
Kalax.0261s0029, Kalax.0261s0034, Kalax.0261s0038, Kalax.0262s0001, Kalax.0262s0002, Kalax.0262s0005, Kalax.0262s0007, Kalax.0262s0013, Kalax.0262s0016, Kalax.0262s0018, Kalax.0262s0019, Kalax.0262s0023, Kalax.0262s0041, Kalax.0262s0045, Kalax.0262s0051, Kalax.0262s0056, Kalax.0262s0061, Kalax.0263s0008, Kalax.0263s0009, Kalax.0263s0017, Kalax.0263s0022, Kalax.0263s0025, Kalax.0263s0054, Kalax.0263s0063, Kalax.0263s0067,
Kalax.0263s0071, Kalax.0264s0009, Kalax.0264s0019, Kalax.0264s0028, Kalax.0265s0009, Kalax.0265s0015, Kalax.0265s0031, Kalax.0265s0034, Kalax.0266s0001, Kalax.0266s0014, Kalax.0266s0019, Kalax.0266s0023, Kalax.0266s0035, Kalax.0266s0036, Kalax.0266s0044, Kalax.0266s0045, Kalax.0266s0048, Kalax.0267s0006, Kalax.0267s0020, Kalax.0267s0027, Kalax.0267s0035, Kalax.0267s0037, Kalax.0267s0056, Kalax.0267s0060, Kalax.0267s0063,
Kalax.0267s0067, Kalax.0268s0001, Kalax.0268s0005, Kalax.0268s0010, Kalax.0268s0015, Kalax.0268s0025, Kalax.0268s0031, Kalax.0268s0034, Kalax.0268s0042, Kalax.0268s0043, Kalax.0268s0054, Kalax.0269s0002, Kalax.0269s0008, Kalax.0269s0009, Kalax.0269s0014, Kalax.0269s0016, Kalax.0269s0023, Kalax.0269s0024, Kalax.0269s0038, Kalax.0269s0046, Kalax.0270s0023, Kalax.0270s0031, Kalax.0270s0033, Kalax.0270s0041, Kalax.0270s0046,
Kalax.0270s0054, Kalax.0271s0016, Kalax.0271s0021, Kalax.0271s0024, Kalax.0271s0025, Kalax.0271s0028, Kalax.0271s0030, Kalax.0271s0031, Kalax.0271s0036, Kalax.0272s0008, Kalax.0272s0009, Kalax.0272s0018, Kalax.0272s0022, Kalax.0272s0027, Kalax.0272s0038, Kalax.0273s0008, Kalax.0273s0015, Kalax.0273s0021, Kalax.0273s0028, Kalax.0273s0039, Kalax.0273s0057, Kalax.0274s0004, Kalax.0274s0021, Kalax.0274s0033, Kalax.0274s0034,
Kalax.0274s0038, Kalax.0274s0039, Kalax.0275s0001, Kalax.0275s0002, Kalax.0275s0006, Kalax.0275s0014, Kalax.0275s0016, Kalax.0275s0022, Kalax.0275s0023, Kalax.0275s0031, Kalax.0275s0037, Kalax.0275s0038, Kalax.0275s0041, Kalax.0276s0005, Kalax.0276s0028, Kalax.0276s0030, Kalax.0276s0034, Kalax.0276s0035, Kalax.0276s0042, Kalax.0276s0044, Kalax.0277s0008, Kalax.0277s0010, Kalax.0277s0015, Kalax.0277s0016, Kalax.0277s0019,
Kalax.0277s0030, Kalax.0277s0032, Kalax.0277s0038, Kalax.0277s0039, Kalax.0277s0043, Kalax.0278s0007, Kalax.0278s0017, Kalax.0278s0025, Kalax.0278s0042, Kalax.0278s0043, Kalax.0278s0044, Kalax.0278s0054, Kalax.0279s0002, Kalax.0279s0004, Kalax.0279s0011, Kalax.0279s0015, Kalax.0279s0023, Kalax.0279s0027, Kalax.0279s0043, Kalax.0279s0056, Kalax.0279s0058, Kalax.0280s0008, Kalax.0280s0017, Kalax.0280s0022, Kalax.0280s0024,
Kalax.0280s0037, Kalax.0280s0038, Kalax.0280s0043, Kalax.0280s0046, Kalax.0281s0002, Kalax.0281s0003, Kalax.0281s0009, Kalax.0281s0017, Kalax.0281s0021, Kalax.0281s0022, Kalax.0281s0026, Kalax.0281s0027, Kalax.0281s0028, Kalax.0281s0034, Kalax.0281s0037, Kalax.0282s0002, Kalax.0282s0004, Kalax.0282s0023, Kalax.0282s0024, Kalax.0282s0030, Kalax.0282s0032, Kalax.0283s0009, Kalax.0283s0011, Kalax.0283s0012, Kalax.0283s0017,
Kalax.0283s0023, Kalax.0283s0028, Kalax.0283s0034, Kalax.0283s0036, Kalax.0283s0051, Kalax.0283s0055, Kalax.0284s0004, Kalax.0284s0018, Kalax.0284s0023, Kalax.0284s0024, Kalax.0284s0049, Kalax.0284s0051, Kalax.0285s0004, Kalax.0285s0011, Kalax.0285s0021, Kalax.0285s0026, Kalax.0285s0028, Kalax.0285s0038, Kalax.0285s0039, Kalax.0285s0043, Kalax.0285s0044, Kalax.0285s0054, Kalax.0286s0013, Kalax.0286s0022, Kalax.0286s0023,
Kalax.0286s0027, Kalax.0286s0037, Kalax.0286s0038, Kalax.0286s0039, Kalax.0287s0014, Kalax.0287s0018, Kalax.0287s0019, Kalax.0287s0028, Kalax.0287s0046, Kalax.0288s0002, Kalax.0288s0006, Kalax.0288s0011, Kalax.0288s0012, Kalax.0288s0013, Kalax.0288s0021, Kalax.0288s0023, Kalax.0288s0024, Kalax.0288s0030, Kalax.0288s0034, Kalax.0289s0002, Kalax.0289s0015, Kalax.0289s0022, Kalax.0289s0024, Kalax.0289s0027, Kalax.0289s0039,
Kalax.0289s0040, Kalax.0289s0043, Kalax.0289s0046, Kalax.0289s0050, Kalax.0289s0052, Kalax.0289s0053, Kalax.0290s0009, Kalax.0290s0010, Kalax.0290s0018, Kalax.0290s0037, Kalax.0290s0051, Kalax.0291s0011, Kalax.0291s0016, Kalax.0291s0017, Kalax.0291s0018, Kalax.0291s0025, Kalax.0291s0028, Kalax.0291s0036, Kalax.0291s0046, Kalax.0291s0049, Kalax.0291s0050, Kalax.0292s0006, Kalax.0292s0007, Kalax.0292s0008, Kalax.0292s0019,
Kalax.0292s0025, Kalax.0292s0028, Kalax.0292s0030, Kalax.0292s0035, Kalax.0292s0036, Kalax.0292s0037, Kalax.0292s0039, Kalax.0292s0043, Kalax.0293s0014, Kalax.0293s0021, Kalax.0293s0025, Kalax.0293s0031, Kalax.0293s0033, Kalax.0293s0035, Kalax.0293s0037, Kalax.0294s0009, Kalax.0294s0012, Kalax.0294s0013, Kalax.0294s0016, Kalax.0294s0019, Kalax.0294s0038, Kalax.0295s0001, Kalax.0295s0004, Kalax.0295s0012, Kalax.0295s0018,
Kalax.0295s0023, Kalax.0296s0005, Kalax.0296s0013, Kalax.0296s0021, Kalax.0296s0023, Kalax.0296s0025, Kalax.0296s0044, Kalax.0296s0046, Kalax.0297s0004, Kalax.0297s0005, Kalax.0297s0024, Kalax.0297s0031, Kalax.0297s0035, Kalax.0297s0039, Kalax.0297s0042, Kalax.0297s0046, Kalax.0298s0022, Kalax.0298s0028, Kalax.0298s0030, Kalax.0298s0035, Kalax.0298s0036, Kalax.0298s0040, Kalax.0298s0048, Kalax.0298s0052, Kalax.0298s0055,
Kalax.0298s0060, Kalax.0298s0066, Kalax.0298s0069, Kalax.0299s0007, Kalax.0299s0012, Kalax.0299s0021, Kalax.0299s0029, Kalax.0299s0031, Kalax.0299s0035, Kalax.0300s0012, Kalax.0300s0018, Kalax.0300s0021, Kalax.0300s0024, Kalax.0300s0030, Kalax.0300s0031, Kalax.0300s0032, Kalax.0300s0041, Kalax.0300s0048, Kalax.0300s0051, Kalax.0300s0054, Kalax.0301s0015, Kalax.0301s0016, Kalax.0301s0019, Kalax.0301s0022, Kalax.0301s0034,
Kalax.0301s0035, Kalax.0301s0036, Kalax.0302s0011, Kalax.0302s0017, Kalax.0302s0023, Kalax.0302s0024, Kalax.0302s0025, Kalax.0302s0028, Kalax.0302s0031, Kalax.0302s0033, Kalax.0302s0038, Kalax.0302s0050, Kalax.0303s0007, Kalax.0303s0010, Kalax.0303s0012, Kalax.0303s0014, Kalax.0303s0017, Kalax.0303s0030, Kalax.0303s0033, Kalax.0303s0037, Kalax.0303s0039, Kalax.0303s0045, Kalax.0303s0046, Kalax.0303s0047, Kalax.0304s0002,
Kalax.0304s0005, Kalax.0304s0006, Kalax.0304s0013, Kalax.0304s0014, Kalax.0304s0020, Kalax.0304s0024, Kalax.0304s0041, Kalax.0304s0045, Kalax.0305s0007, Kalax.0305s0008, Kalax.0305s0011, Kalax.0305s0014, Kalax.0305s0016, Kalax.0305s0018, Kalax.0305s0019, Kalax.0305s0021, Kalax.0305s0022, Kalax.0305s0033, Kalax.0305s0036, Kalax.0305s0038, Kalax.0305s0039, Kalax.0305s0041, Kalax.0305s0047, Kalax.0306s0002, Kalax.0306s0004,
Kalax.0306s0006, Kalax.0306s0007, Kalax.0306s0012, Kalax.0306s0014, Kalax.0306s0015, Kalax.0306s0016, Kalax.0306s0026, Kalax.0306s0030, Kalax.0306s0032, Kalax.0306s0033, Kalax.0306s0034, Kalax.0307s0003, Kalax.0307s0013, Kalax.0307s0017, Kalax.0307s0021, Kalax.0307s0022, Kalax.0307s0023, Kalax.0307s0029, Kalax.0307s0030, Kalax.0307s0038, Kalax.0307s0044, Kalax.0307s0046, Kalax.0307s0047, Kalax.0308s0005, Kalax.0308s0008,
Kalax.0308s0011, Kalax.0308s0013, Kalax.0308s0025, Kalax.0308s0029, Kalax.0308s0035, Kalax.0309s0007, Kalax.0309s0016, Kalax.0309s0024, Kalax.0310s0002, Kalax.0310s0003, Kalax.0310s0008, Kalax.0310s0017, Kalax.0310s0022, Kalax.0310s0023, Kalax.0310s0030, Kalax.0310s0031, Kalax.0310s0032, Kalax.0310s0040, Kalax.0310s0049, Kalax.0310s0060, Kalax.0310s0062, Kalax.0310s0063, Kalax.0310s0065, Kalax.0310s0068, Kalax.0311s0008,
Kalax.0311s0010, Kalax.0311s0011, Kalax.0311s0019, Kalax.0311s0022, Kalax.0311s0027, Kalax.0311s0030, Kalax.0311s0032, Kalax.0311s0035, Kalax.0311s0038, Kalax.0312s0001, Kalax.0312s0007, Kalax.0312s0018, Kalax.0312s0019, Kalax.0312s0032, Kalax.0313s0001, Kalax.0313s0007, Kalax.0313s0009, Kalax.0313s0010, Kalax.0313s0012, Kalax.0313s0014, Kalax.0313s0016, Kalax.0313s0017, Kalax.0313s0021, Kalax.0313s0030, Kalax.0314s0010,
Kalax.0314s0013, Kalax.0314s0032, Kalax.0314s0034, Kalax.0314s0041, Kalax.0315s0002, Kalax.0315s0011, Kalax.0315s0014, Kalax.0315s0031, Kalax.0316s0010, Kalax.0316s0016, Kalax.0316s0020, Kalax.0316s0022, Kalax.0316s0027, Kalax.0316s0029, Kalax.0316s0030, Kalax.0316s0036, Kalax.0316s0037, Kalax.0316s0041, Kalax.0316s0046, Kalax.0316s0047, Kalax.0317s0032, Kalax.0317s0036, Kalax.0317s0041, Kalax.0318s0004, Kalax.0318s0025,
Kalax.0318s0027, Kalax.0318s0030, Kalax.0318s0032, Kalax.0318s0037, Kalax.0319s0002, Kalax.0319s0006, Kalax.0319s0009, Kalax.0319s0011, Kalax.0319s0013, Kalax.0319s0023, Kalax.0320s0007, Kalax.0320s0008, Kalax.0320s0009, Kalax.0320s0012, Kalax.0320s0018, Kalax.0320s0020, Kalax.0320s0024, Kalax.0320s0030, Kalax.0320s0044, Kalax.0320s0046, Kalax.0320s0047, Kalax.0321s0001, Kalax.0321s0004, Kalax.0321s0007, Kalax.0321s0012,
Kalax.0321s0014, Kalax.0321s0022, Kalax.0321s0023, Kalax.0321s0025, Kalax.0321s0030, Kalax.0321s0035, Kalax.0321s0037, Kalax.0321s0039, Kalax.0322s0002, Kalax.0322s0007, Kalax.0322s0024, Kalax.0322s0035, Kalax.0322s0037, Kalax.0322s0041, Kalax.0322s0042, Kalax.0322s0047, Kalax.0322s0054, Kalax.0322s0055, Kalax.0323s0016, Kalax.0323s0019, Kalax.0323s0021, Kalax.0323s0022, Kalax.0323s0027, Kalax.0323s0031, Kalax.0324s0002,
Kalax.0324s0006, Kalax.0324s0009, Kalax.0324s0011, Kalax.0324s0023, Kalax.0324s0024, Kalax.0324s0026, Kalax.0324s0031, Kalax.0325s0003, Kalax.0325s0004, Kalax.0325s0018, Kalax.0325s0020, Kalax.0325s0022, Kalax.0326s0002, Kalax.0326s0006, Kalax.0326s0014, Kalax.0326s0016, Kalax.0326s0027, Kalax.0326s0031, Kalax.0327s0020, Kalax.0327s0021, Kalax.0327s0023, Kalax.0327s0025, Kalax.0327s0037, Kalax.0327s0042, Kalax.0327s0043,
Kalax.0328s0001, Kalax.0328s0003, Kalax.0328s0012, Kalax.0328s0013, Kalax.0328s0030, Kalax.0328s0043, Kalax.0328s0049, Kalax.0329s0002, Kalax.0329s0007, Kalax.0329s0009, Kalax.0329s0013, Kalax.0329s0014, Kalax.0329s0015, Kalax.0329s0025, Kalax.0329s0027, Kalax.0329s0037, Kalax.0329s0040, Kalax.0329s0041, Kalax.0329s0044, Kalax.0329s0054, Kalax.0329s0057, Kalax.0329s0061, Kalax.0330s0001, Kalax.0330s0004, Kalax.0330s0013,
Kalax.0330s0015, Kalax.0330s0017, Kalax.0330s0019, Kalax.0330s0020, Kalax.0330s0021, Kalax.0330s0032, Kalax.0330s0036, Kalax.0330s0039, Kalax.0330s0040, Kalax.0330s0041, Kalax.0331s0008, Kalax.0331s0011, Kalax.0331s0023, Kalax.0331s0029, Kalax.0332s0001, Kalax.0332s0006, Kalax.0332s0008, Kalax.0332s0033, Kalax.0332s0037, Kalax.0333s0002, Kalax.0333s0003, Kalax.0333s0004, Kalax.0333s0010, Kalax.0333s0011, Kalax.0333s0016
